# Redox homeostasis > glutathione-based redox regulation > glutathione degradation > gamma-glutamyl cyclotransferase

Organism: Eucalyptus grandis
Source: MapMan bin assignment (PLAZA 5.0)

Genes assigned to this bin (2):
- LOC104450944 (gamma-glutamylcyclotransferase 2-3)
- LOC104437272 (gamma-glutamylcyclotransferase 2-1)

Identifier: 10.3.2.1
Parent bin: Redox homeostasis > glutathione-based redox regulation > glutathione degradation
